One subsystem of EMBL GEMs Leptospira licerasiae serovar Varillal str VAR 010, a genome-scale metabolic model of Leptospira licerasiae serovar Varillal str VAR 010: 9 reactions and 9 genes.
The model file names no subsystems; reactions are grouped by the subsystem or pathway that their identifiers have in BiGG, VMH, KEGG or MetaCyc, so a group may be only a fragment of its pathway.

1. Gamma glutamyltransferase, EC 3.4.19, 3.4.19.13
   Reduced glutathione + H2O <-> Cys-Gly + L-Glutamate  (extracellular space)
   Genes: WP_008594917.1

2. Imidazole glycerol 3 phosphate synthase, EC 2.4.2.-, 4.1.3.-, 4.3.2.
   L-Glutamine + 5-[(5-phospho-1-deoxyribulos-1-ylamino)methylideneamino]-1-(5-phosphoribosyl)imidazole-4-carboxamide -> 5-Amino-1-(5-Phospho-D-ribosyl)imidazole-4-carboxamide + D-erythro-1-(Imidazol-4-yl)glycerol 3-phosphate + L-Glutamate + 2 H+  (cytosol)
   Genes: WP_008590106.1

3. Imidazoleglycerol phosphate dehydratase, EC 4.2.1.19
   D-erythro-1-(Imidazol-4-yl)glycerol 3-phosphate + H+ -> H2O + 3-(Imidazol-4-yl)-2-oxopropyl phosphate  (cytosol)
   Genes: WP_008591488.1

4. Histidinol phosphate transaminase, EC 2.6.1.9
   L-Glutamate + 3-(Imidazol-4-yl)-2-oxopropyl phosphate -> 2-Oxoglutarate + H+ + L-Histidinol phosphate  (cytosol)
   Genes: WP_008590094.1 or WP_008594751.1

5. Ornithine transacetylase, EC 2.3.1.35
   N2-Acetyl-L-ornithine + L-Glutamate <-> N-Acetyl-L-glutamate + L Ornithine  (cytosol)
   Genes: WP_008589382.1

6. Ornithine carbamoyltransferase, EC 2.1.3.3
   Carbamoyl phosphate + L Ornithine <-> L-Citrulline + H+ + Phosphate  (cytosol)
   Genes: WP_008592021.1

7. Phosphoribosyl AMP cyclohydrolase, EC 3.5.4.19
   H+ + H2O + 1-(5-Phosphoribosyl)-AMP -> 1-(5-Phosphoribosyl)-5-[(5-phosphoribosylamino)methylideneamino]imidazole-4-carboxamide  (cytosol)
   Genes: WP_008593771.1

8. L methionine S oxide reductase  trdrd, EC 1.8.4.13, 1.8.4.14
   Reduced thioredoxin + L Methionine S oxide -> H2O + L-Methionine + Oxidized thioredoxin  (cytosol)
   Genes: WP_008594573.1

9. L methionine S oxide reductase  H2O2
   Hydrogen peroxide + L-Methionine -> H2O + L Methionine S oxide  (cytosol)
   Genes: WP_008594573.1

Genes: WP_008594917.1, WP_008590094.1, WP_008594751.1, WP_008590106.1, WP_008591488.1, WP_008594573.1, WP_008592021.1, WP_008589382.1, WP_008593771.1

Subsystem: Amino acids and related molecules